Insect hormone biosynthesis - Anastrepha obliqua (West Indian fruit fly)
KEGG pathway aoq00981
Organism: Anastrepha obliqua (West Indian fruit fly) (Eukaryotes > Animals > Insects > Diptera)
Derived from the reference map by orthology, which does not show that the pathway is active here.
Only part of this genome's gene assignments is listed here.
Class: Metabolism > Metabolism of terpenoids and polyketides

## Molting hormone biosynthesis, insects, 2,22,25-trideoxyecdysone => ecdysone => 20-hydroxyecdysone (module M01013, complete in this genome)
1. 2,22,25-Trideoxyecdysone <=> 2,22-Dideoxyecdysone (R08133, EC 1.14.-.-). Catalysed by ecdysteroid 25-hydroxylase: phtm (129237537).
2. 2,22-Dideoxyecdysone => 2-Deoxyecdysone. 2,22-Dideoxyecdysone + Oxygen + 2 Reduced adrenal ferredoxin + 2 H+ <=> 2-Deoxyecdysone + 2 Oxidized adrenal ferredoxin + H2O (R08134, EC 1.14.15.44). Catalysed by 3-dehydro-2,22-dideoxyecdysone 22-hydroxylase: dib (129241681).
3. 2-Deoxyecdysone <=> Ecdysone (R08135, EC 1.14.-.-). Catalysed by ecdysteroid 2-hydroxylase: sad (129248681).
4. Ecdysone => 20-Hydroxyecdysone. Ecdysone + Reduced acceptor + Oxygen <=> 20-Hydroxyecdysone + Acceptor + H2O (R02374, EC 1.14.99.22). Catalysed by ecdysone 20-monooxygenase: shd (129242403).

## Further reactions
- trans,trans-Farnesyl diphosphate => (2E,6E)-Farnesol. trans,trans-Farnesyl diphosphate + 2 H2O <=> (2E,6E)-Farnesol + 2 Orthophosphate (R08144, EC 3.1.3.-). Catalysed by farnesyl diphosphate phosphatase: 129239084.
- (2E,6E)-Farnesol => 2-trans,6-trans-Farnesal. (2E,6E)-Farnesol + NADP+ <=> 2-trans,6-trans-Farnesal + NADPH + H+ (R03264, EC 1.1.1.216). Catalysed by NADP+-dependent farnesol dehydrogenase: 129237641, 129238946, 129240753, 129244895, 129245168.
- 2-trans,6-trans-Farnesal => Farnesoic acid. 2-trans,6-trans-Farnesal + NAD+ + H2O <=> Farnesoic acid + NADH + H+ (R08146, EC 1.2.1.3). Catalysed by aldehyde dehydrogenase (NAD+): 129236476, Aldh (129243800).
- 20-Hydroxyecdysone <=> 20,26-Dihydroxyecdysone (R08143, EC 1.14.-.-). Catalysed by 26-hydroxylase: Cyp18a1 (129237536).
- Cholesterol => 7-Dehydrocholesterol. Cholesterol + Oxygen + NADH + H+ <=> 7-Dehydrocholesterol + NAD+ + 2 H2O (R11007, EC 1.14.19.21). Catalysed by cholesterol 7-desaturase: nvd (129236376).
- 7-Dehydrocholesterol <=> 14alpha-Hydroxy-5beta-cholest-7-ene-3,6-dione (R08132). Catalysed by cytochrome P450 family 307 subfamily A: 129235703.
- 14alpha-Hydroxy-5beta-cholest-7-ene-3,6-dione <=> 2,22-Dideoxy-3-dehydroecdysone (R08136, EC 1.14.-.-). Catalysed by ecdysteroid 25-hydroxylase: phtm.
- 2,22-Dideoxy-3-dehydroecdysone => 3-Dehydro-2-deoxyecdysone. 2,22-Dideoxy-3-dehydroecdysone + Oxygen + 2 Reduced adrenal ferredoxin + 2 H+ <=> 3-Dehydro-2-deoxyecdysone + 2 Oxidized adrenal ferredoxin + H2O (R08138, EC 1.14.15.44). Catalysed by 3-dehydro-2,22-dideoxyecdysone 22-hydroxylase: dib.
- 3-Dehydro-2-deoxyecdysone <=> 3-Dehydroecdysone (R08139, EC 1.14.-.-). Catalysed by ecdysteroid 2-hydroxylase: sad.
- Cholesterol => 7-Dehydrocholesterol. Cholesterol + Oxygen + NADPH + H+ <=> 7-Dehydrocholesterol + NADP+ + 2 H2O (R11008, EC 1.14.19.21). Catalysed by cholesterol 7-desaturase: nvd.

## Modules complete in this genome
- Molting hormone biosynthesis, insects, 2,22,25-trideoxyecdysone => ecdysone => 20-hydroxyecdysone (M01013)
